Pathway: Peptidoglycan biosynthesis - Parasaccharibacter sp. TMW 2.1888
KEGG pathway parz00550
Organism: Parasaccharibacter sp. TMW 2.1888 (Prokaryotes > Bacteria > Alphaproteobacteria > Parasaccharibacter)
Genes are placed on KEGG's reference pathway by orthology. The organism may not use every step.
Class: Metabolism > Glycan biosynthesis and metabolism

Reactions:
  UDP-N-acetyl-alpha-D-glucosamine => UDP-N-acetyl-3-(1-carboxyvinyl)-D-glucosamine. Phosphoenolpyruvate + UDP-N-acetyl-alpha-D-glucosamine <=> UDP-N-acetyl-3-(1-carboxyvinyl)-D-glucosamine + Orthophosphate (R00660, EC 2.5.1.7). Catalysed by UDP-N-acetylglucosamine 1-carboxyvinyltransferase: murA (DTQ13_05670).
  UDP-N-acetyl-3-(1-carboxyvinyl)-D-glucosamine => UDP-N-acetylmuramate. UDP-N-acetylmuramate + NAD+ <=> UDP-N-acetyl-3-(1-carboxyvinyl)-D-glucosamine + NADH + H+ (R03191, EC 1.3.1.98). Catalysed by UDP-N-acetylmuramate dehydrogenase: DTQ13_01060.
  UDP-N-acetylmuramate => UDP-N-acetylmuramoyl-L-alanine. ATP + UDP-N-acetylmuramate + L-Alanine <=> ADP + Orthophosphate + UDP-N-acetylmuramoyl-L-alanine (R03193, EC 6.3.2.8). Catalysed by UDP-N-acetylmuramate--alanine ligase: DTQ13_01055.
  UDP-N-acetylmuramoyl-L-alanine => UDP-N-acetylmuramoyl-L-alanyl-D-glutamate. ATP + UDP-N-acetylmuramoyl-L-alanine + D-Glutamate <=> ADP + Orthophosphate + UDP-N-acetylmuramoyl-L-alanyl-D-glutamate (R02783, EC 6.3.2.9). Catalysed by UDP-N-acetylmuramoylalanine--D-glutamate ligase: murD (DTQ13_01040).
  UDP-N-acetylmuramoyl-L-alanyl-gamma-D-glutamyl-L-lysine + D-Alanyl-D-alanine => UDPMurNAc(oyl-L-Ala-D-gamma-Glu-L-Lys-D-Ala-D-Ala). ATP + UDP-N-acetylmuramoyl-L-alanyl-gamma-D-glutamyl-L-lysine + D-Alanyl-D-alanine <=> ADP + Orthophosphate + UDPMurNAc(oyl-L-Ala-D-gamma-Glu-L-Lys-D-Ala-D-Ala) (R04573, EC 6.3.2.10). Catalysed by UDP-N-acetylmuramoyl-tripeptide--D-alanyl-D-alanine ligase: DTQ13_01030.
  UDPMurNAc(oyl-L-Ala-D-gamma-Glu-L-Lys-D-Ala-D-Ala) + di-trans,poly-cis-Undecaprenyl phosphate => MurAc(oyl-L-Ala-D-gamma-Glu-L-Lys-D-Ala-D-Ala)-diphospho-undecaprenol. UDPMurNAc(oyl-L-Ala-D-gamma-Glu-L-Lys-D-Ala-D-Ala) + di-trans,poly-cis-Undecaprenyl phosphate <=> UMP + MurAc(oyl-L-Ala-D-gamma-Glu-L-Lys-D-Ala-D-Ala)-diphospho-undecaprenol (R05629, EC 2.7.8.13). Catalysed by phospho-N-acetylmuramoyl-pentapeptide-transferase: DTQ13_01035.
  MurAc(oyl-L-Ala-D-gamma-Glu-L-Lys-D-Ala-D-Ala)-diphospho-undecaprenol => Undecaprenyl-diphospho-N-acetylmuramoyl-(N-acetylglucosamine)-L-alanyl-gamma-D-glutamyl-L-lysyl-D-alanyl-D-alanine. MurAc(oyl-L-Ala-D-gamma-Glu-L-Lys-D-Ala-D-Ala)-diphospho-undecaprenol + UDP-N-acetyl-alpha-D-glucosamine <=> Undecaprenyl-diphospho-N-acetylmuramoyl-(N-acetylglucosamine)-L-alanyl-gamma-D-glutamyl-L-lysyl-D-alanyl-D-alanine + UDP (R05662, EC 2.4.1.227). Catalysed by UDP-N-acetylglucosamine--N-acetylmuramyl-(pentapeptide) pyrophosphoryl-undecaprenol N-acetylglucosamine transferase: murG (DTQ13_01050).
  UDP-N-acetylmuramoyl-L-alanyl-D-glutamate => UDP-N-acetylmuramoyl-L-alanyl-gamma-D-glutamyl-meso-2,6-diaminopimelate. ATP + UDP-N-acetylmuramoyl-L-alanyl-D-glutamate + meso-2,6-Diaminoheptanedioate <=> ADP + Orthophosphate + UDP-N-acetylmuramoyl-L-alanyl-gamma-D-glutamyl-meso-2,6-diaminopimelate (R02788, EC 6.3.2.13). Catalysed by UDP-N-acetylmuramoyl-L-alanyl-D-glutamate--2,6-diaminopimelate ligase: DTQ13_01025.
  UDP-N-acetylmuramoyl-L-alanyl-gamma-D-glutamyl-meso-2,6-diaminopimelate + D-Alanyl-D-alanine => UDP-N-acetylmuramoyl-L-alanyl-D-glutamyl-6-carboxy-L-lysyl-D-alanyl-D-alanine. ATP + UDP-N-acetylmuramoyl-L-alanyl-gamma-D-glutamyl-meso-2,6-diaminopimelate + D-Alanyl-D-alanine <=> ADP + Orthophosphate + UDP-N-acetylmuramoyl-L-alanyl-D-glutamyl-6-carboxy-L-lysyl-D-alanyl-D-alanine (R04617, EC 6.3.2.10). Catalysed by UDP-N-acetylmuramoyl-tripeptide--D-alanyl-D-alanine ligase: DTQ13_01030.
  UDP-N-acetylmuramoyl-L-alanyl-D-glutamyl-6-carboxy-L-lysyl-D-alanyl-D-alanine + di-trans,poly-cis-Undecaprenyl phosphate => Undecaprenyl-diphospho-N-acetylmuramoyl-L-alanyl-D-glutamyl-meso-2,6-diaminopimeloyl-D-alanyl-D-alanine. UDP-N-acetylmuramoyl-L-alanyl-D-glutamyl-6-carboxy-L-lysyl-D-alanyl-D-alanine + di-trans,poly-cis-Undecaprenyl phosphate <=> UMP + Undecaprenyl-diphospho-N-acetylmuramoyl-L-alanyl-D-glutamyl-meso-2,6-diaminopimeloyl-D-alanyl-D-alanine (R05630, EC 2.7.8.13). Catalysed by phospho-N-acetylmuramoyl-pentapeptide-transferase: DTQ13_01035.
  Undecaprenyl-diphospho-N-acetylmuramoyl-L-alanyl-D-glutamyl-meso-2,6-diaminopimeloyl-D-alanyl-D-alanine => Undecaprenyl-diphospho-N-acetylmuramoyl-(N-acetylglucosamine)-L-alanyl-D-glutamyl-meso-2,6-diaminopimeloyl-D-alanyl-D-alanine. Undecaprenyl-diphospho-N-acetylmuramoyl-L-alanyl-D-glutamyl-meso-2,6-diaminopimeloyl-D-alanyl-D-alanine + UDP-N-acetyl-alpha-D-glucosamine <=> Undecaprenyl-diphospho-N-acetylmuramoyl-(N-acetylglucosamine)-L-alanyl-D-glutamyl-meso-2,6-diaminopimeloyl-D-alanyl-D-alanine + UDP (R05032, EC 2.4.1.227). Catalysed by UDP-N-acetylglucosamine--N-acetylmuramyl-(pentapeptide) pyrophosphoryl-undecaprenol N-acetylglucosamine transferase: murG.
  UDP-N-acetyl-3-(1-carboxyvinyl)-D-glucosamine => UDP-N-acetylmuramate. UDP-N-acetylmuramate + NADP+ <=> UDP-N-acetyl-3-(1-carboxyvinyl)-D-glucosamine + NADPH + H+ (R03192, EC 1.3.1.98). Catalysed by UDP-N-acetylmuramate dehydrogenase: DTQ13_01060.
  D-Alanine <=> D-Alanyl-D-alanine. ATP + 2 D-Alanine <=> ADP + Orthophosphate + D-Alanyl-D-alanine (R01150, EC 6.3.2.4). Catalysed by D-alanine-D-alanine ligase: DTQ13_01065.
  trans,trans-Farnesyl diphosphate => di-trans,poly-cis-Undecaprenyl diphosphate. trans,trans-Farnesyl diphosphate + 8 Isopentenyl diphosphate <=> di-trans,poly-cis-Undecaprenyl diphosphate + 8 Diphosphate (R06447, EC 2.5.1.31). Catalysed by undecaprenyl diphosphate synthase: uppS (DTQ13_07470).
  di-trans,poly-cis-Undecaprenyl diphosphate => di-trans,poly-cis-Undecaprenyl phosphate. di-trans,poly-cis-Undecaprenyl diphosphate + H2O <=> di-trans,poly-cis-Undecaprenyl phosphate + Orthophosphate (R05627, EC 3.6.1.27). Catalysed by undecaprenyl-diphosphatase: DTQ13_00520.

Other genes on the map:
  DTQ13_05465: PBP1A family penicillin-binding protein [K05366; EC 2.4.99.28, 3.4.16.4]
  DTQ13_01045: cell division protein FtsW [K03588; EC 2.4.99.28]
  DTQ13_07140: rod shape-determining protein RodA [K05837; EC 2.4.99.28]
  DTQ13_01020: penicillin-binding protein 2 [K03587; EC 3.4.16.4]
  DTQ13_00495: D-alanyl-D-alanine carboxypeptidase [K07258; EC 3.4.16.4]
  DTQ13_03210: D-alanyl-D-alanine carboxypeptidase [K07258; EC 3.4.16.4]
